Purine nucleoside salvage in Modestobacter caceresii

Class: Purine metabolism. Proteins placed by automatic annotation (unreviewed entries).

Member: purine-nucleoside phosphorylase (EC 2.4.2.1). Genes: IN07_09805 (A0A098Y8S2)
  a purine 2'-deoxy-D-ribonucleoside + phosphate = a purine nucleobase + 2-deoxy-alpha-D-ribose 1-phosphate [RHEA:36431]
